# Protein modification > cysteine disulfide formation > endoplasmic reticulum > protein disulfide isomerase (PDI-S)

Organism: Marchantia polymorpha
Source: MapMan bin assignment (MapMan store resource 538)

Genes assigned to this bin (1):
- mapoly0016s0144

Identifier: 18.12.1.6
Parent bin: Protein modification > cysteine disulfide formation > endoplasmic reticulum
